One subsystem of 2850322.3 (emmamglass/ProbioticsAndWomensHealth), a genome-scale metabolic model of Diplocloster modestus: 11 reactions and 11 genes.
The model file names no subsystems; reactions are grouped by the subsystem or pathway that their identifiers have in BiGG, VMH, KEGG or MetaCyc, so a group may be only a fragment of its pathway.
The model names genes by KEGG entries, such as cbol:CGC65_18950. These are probably homologs, not this organism's own genes.

reaction | equation | compartment | EC | gene rule | PMID
Atp:Butanoate 1-Phosphotransferase | Butyrate + ATP ⇌ Butanoylphosphate + ADP | cytosol | 2.7.2.7 | cbol:CGC65_18950 | -
Butanoyl-Coa:Phosphate Butanoyltransferase | Butyryl-CoA + Phosphate ⇌ Butanoylphosphate + CoA | cytosol | 2.3.1.19 | ddf:DEFDS_1240 or tmt:Tmath_1880 | -
(S,S)-Butane-2,3-diol:NAD+ oxidoreductase | (S,S)-2,3-Butanediol + NAD ⇌ NADH + H+ + ACTN | cytosol | 1.1.1.76 | cpat:CLPA_c30100 | -
Acetoin:NAD+ oxidoreductase | ACTN + NAD ⇌ DTYL + NADH + H+ | cytosol | 1.1.1.-, 1.1.1.304, 1.1.1.5 | cpat:CLPA_c30100 | -
(R)-Acetoin:NAD+ oxidoreductase | (-)-acetoin + NAD ⇌ NADH + H+ + DTYL | cytosol | 1.1.1.303 | cmiu:B1H56_13155 or mas:Mahau_0474 | -
(R,R)-Butane-2,3-diol:NAD+ oxidoreductase | BDOH + NAD ⇌ NADH + H+ + ACTN | cytosol | 1.1.1.4 | cmiu:B1H56_13155 or mas:Mahau_0474 | -
butanal dehydrogenase | Butanal + NAD + CoA ⇌ NADH + H+ + Butyryl-CoA | cytosol | 1.2.1.10, 1.2.1.57, 1.2.1.87 | csci:HDCHBGLK_00499 | -
4-Hydroxybutanoate:NAD+ oxidoreductase | NADH + H+ + 4-Oxobutanoate ⇌ 4-Hydroxybutanoate + NAD | cytosol | 1.1.1.61, 1.2.1.16 | cpas:Clopa_4274 | -
RXN-8889 | Acetyl-CoA + 4-Hydroxybutanoate ⇌ 4-Hydroxybutyryl-CoA + Acetate | cytosol | 2.8.3.- | med:MELS_0437 | -
rxn02527 | NADH + H+ + Butanal ⇌ n-Butanol + NAD | cytosol | 1.1.1.- | ibu:IB211_02734c or gtl:EP073_02575 | -
ENZRXN-201-RXN | NADPH + H+ + Butanal ⇌ NADP + n-Butanol | cytosol | 1.1.1.- | ibu:IB211_02734c or gtl:EP073_02575 | -

Subsystem: Butanoate metabolism